Path2Models BMID000000140999: Biosynthesis of type II polyketide products
Organism: Glaciecola sp. (strain 4H-3-7+YE-5)
1 reaction and 6 genes.
The model assigns no subsystems; reactions are grouped by the KEGG pathway of their KEGG reaction, so a group may be only a fragment of its pathway. Arrows are two-way because the pipeline did not curate directions.

reaction | equation | compartment | EC | gene rule | PMID
FMNH2:NAD+ oxidoreductase | 2 H(+) + NADH(2-) + flavin mononucleotide ⇌ FMNH2 + NAD(+) | intracellular | 1.5.1.-, 1.5.1.29, 1.5.1.39, 1.5.1.41, 1.5.1.42 | Glaag_3417 or MetaCyc_GH3Q_1735_MONOMER or MetaCyc_GH3Q_2019_MONOMER or MetaCyc_GH3Q_2371_MONOMER or MetaCyc_GH3Q_3035_MONOMER or MetaCyc_GH3Q_3087_MONOMER | -

Genes: Glaag_3417, MetaCyc_GH3Q_1735_MONOMER, MetaCyc_GH3Q_2019_MONOMER, MetaCyc_GH3Q_2371_MONOMER, MetaCyc_GH3Q_3035_MONOMER, MetaCyc_GH3Q_3087_MONOMER